One subsystem of Aeromonas_bestiarum_S23_bc23_testmultiplegenomes (TheMEMOLab/SalmonMicrobialGenomeAtlas_SMGA), a genome-scale metabolic model of Aeromonas bestiarum: 22 reactions and 43 genes.

1. aldehyde dehydrogenase (aminoacetaldehyde, nad[c])
   Aminoacetaldehyde + H2O + NAD+ ⇌ Glycine + 2 H+ + NADH  (cytosol)
   Genes: Aeromonas_bestiarum_S23_bc23__testmultiplegenomes.RAST.CDS.2091 or Aeromonas_bestiarum_S23_bc23__testmultiplegenomes.RAST.CDS.3521 or Aeromonas_bestiarum_S23_bc23__testmultiplegenomes.RAST.CDS.2421

2. acetaldehyde dehydrogenase (acetylating), EC 1.2.1.10
   Acetaldehyde + CoA + NAD+ ⇌ Acetyl-CoA + H+ + NADH  (cytosol)
   Genes: (Aeromonas_bestiarum_S23_bc23__testmultiplegenomes.RAST.CDS.981 or Aeromonas_bestiarum_S23_bc23__testmultiplegenomes.RAST.CDS.2145) or Aeromonas_bestiarum_S23_bc23__testmultiplegenomes.RAST.CDS.981

3. Acetyl-CoA:carbon-dioxide ligase (ADP-forming)
   Acetyl-CoA + Carboxybiotin-carboxyl-carrier protein → Holocarboxylase (biotin covalent bound to Lys residue of apoC) + Malonyl-CoA  (cytosol)
   Genes: Aeromonas_bestiarum_S23_bc23__testmultiplegenomes.RAST.CDS.919 and Aeromonas_bestiarum_S23_bc23__testmultiplegenomes.RAST.CDS.2479

4. Pyruvate-flavodoxin oxidoreductase (EC 1.2.7.-)
   Acetyl-CoA + CO2 + Reduced ferredoxin ⇌ CoA + Oxidized ferredoxin + H+ + Pyruvate  (cytosol)
   Genes: Aeromonas_bestiarum_S23_bc23__testmultiplegenomes.RAST.CDS.2106 or Aeromonas_bestiarum_S23_bc23__testmultiplegenomes.RAST.CDS.357

5. 2-aceto-2-hydroxybutanoate synthase, EC 2.2.1.6
   2-Oxobutanoate + H+ + Pyruvate → (S)-2-Aceto-2-hydroxybutanoate + CO2  (cytosol)
   Genes: (Aeromonas_bestiarum_S23_bc23__testmultiplegenomes.RAST.CDS.2550 or Aeromonas_bestiarum_S23_bc23__testmultiplegenomes.RAST.CDS.2549) or (Aeromonas_bestiarum_S23_bc23__testmultiplegenomes.RAST.CDS.2831 or Aeromonas_bestiarum_S23_bc23__testmultiplegenomes.RAST.CDS.3829) or (Aeromonas_bestiarum_S23_bc23__testmultiplegenomes.RAST.CDS.2829 or Aeromonas_bestiarum_S23_bc23__testmultiplegenomes.RAST.CDS.3830)

6. D-Lactate Dehydrogenase, EC 1.1.1.28
   D-lactate + NAD+ ⇌ H+ + NADH + Pyruvate  (cytosol)
   Genes: Aeromonas_bestiarum_S23_bc23__testmultiplegenomes.RAST.CDS.3854

7. pyruvate dehydrogenase, EC 1.2.1, 1.2.1.51, 1.2.4.1
   CoA + NAD+ + Pyruvate → Acetyl-CoA + CO2 + NADH  (cytosol)
   Genes: (Aeromonas_bestiarum_S23_bc23__testmultiplegenomes.RAST.CDS.2675 or Aeromonas_bestiarum_S23_bc23__testmultiplegenomes.RAST.CDS.4184) or Aeromonas_bestiarum_S23_bc23__testmultiplegenomes.RAST.CDS.4182 or Aeromonas_bestiarum_S23_bc23__testmultiplegenomes.RAST.CDS.4184 or Aeromonas_bestiarum_S23_bc23__testmultiplegenomes.RAST.CDS.4183

8. phosphotransacetylase, EC 2.3.1.8
   Acetyl-CoA + phosphate ⇌ Acetyl phosphate + CoA  (cytosol)
   Genes: Aeromonas_bestiarum_S23_bc23__testmultiplegenomes.RAST.CDS.2828

9. acetate kinase, EC 2.7.2.1, 2.7.2.15
   Acetate + ATP ⇌ Acetyl phosphate + ADP  (cytosol)
   Genes: Aeromonas_bestiarum_S23_bc23__testmultiplegenomes.RAST.CDS.2827 or Aeromonas_bestiarum_S23_bc23__testmultiplegenomes.RAST.CDS.4441

10. acylphosphatase (2), EC 3.6.1.7
   Acetyl phosphate + H2O → Acetate + H+ + phosphate  (cytosol)
   Genes: Aeromonas_bestiarum_S23_bc23__testmultiplegenomes.RAST.CDS.1716 or Aeromonas_bestiarum_S23_bc23__testmultiplegenomes.RAST.CDS.1441

11. pyruvate formate lyase, EC 2.3.1.54
   CoA + Pyruvate → Acetyl-CoA + Formate  (cytosol)
   Genes: Aeromonas_bestiarum_S23_bc23__testmultiplegenomes.RAST.CDS.1171 or Aeromonas_bestiarum_S23_bc23__testmultiplegenomes.RAST.CDS.672

12. Formate-hydrogen lyase
   Formate + H+ → CO2 + Hydrogen  (cytosol)
   Genes: Aeromonas_bestiarum_S23_bc23__testmultiplegenomes.RAST.CDS.1708 or Aeromonas_bestiarum_S23_bc23__testmultiplegenomes.RAST.CDS.1710 or Aeromonas_bestiarum_S23_bc23__testmultiplegenomes.RAST.CDS.1709 or Aeromonas_bestiarum_S23_bc23__testmultiplegenomes.RAST.CDS.1711

13. alcohol dehydrogenase (glycerol), EC 1.1.1.21, 1.1.1.72
   D-Glyceraldehyde + H+ + NADH ⇌ Glycerol + NAD+  (cytosol)
   Genes: Aeromonas_bestiarum_S23_bc23__testmultiplegenomes.RAST.CDS.981 or Aeromonas_bestiarum_S23_bc23__testmultiplegenomes.RAST.CDS.2145

14. alcohol dehydrogenase Propanal
   H+ + NADH + Propanal ⇌ NAD+ + 1-Propanol  (cytosol)
   Genes: Aeromonas_bestiarum_S23_bc23__testmultiplegenomes.RAST.CDS.2145 or Aeromonas_bestiarum_S23_bc23__testmultiplegenomes.RAST.CDS.981

15. Malic Enzyme (NADP), EC 1.1.1.40
   L-malate + NADP+ → CO2 + NADPH + Pyruvate  (cytosol)
   Genes: Aeromonas_bestiarum_S23_bc23__testmultiplegenomes.RAST.CDS.3842

16. phosphoenolpyruvate carboxylase, reversible
   H+ + Oxaloacetate + phosphate ⇌ CO2 + H2O + Phosphoenolpyruvate  (cytosol)
   Genes: Aeromonas_bestiarum_S23_bc23__testmultiplegenomes.RAST.CDS.3142

17. Dihydroxyacetone phosphotransferase, EC 2.7.1.121
   glycerone + Phosphoenolpyruvate → Dihydroxyacetone phosphate + Pyruvate  (cytosol)
   Genes: Aeromonas_bestiarum_S23_bc23__testmultiplegenomes.RAST.CDS.491 or Aeromonas_bestiarum_S23_bc23__testmultiplegenomes.RAST.CDS.3991 or Aeromonas_bestiarum_S23_bc23__testmultiplegenomes.RAST.CDS.3991 or Aeromonas_bestiarum_S23_bc23__testmultiplegenomes.RAST.CDS.3990 or Aeromonas_bestiarum_S23_bc23__testmultiplegenomes.RAST.CDS.3991 or Aeromonas_bestiarum_S23_bc23__testmultiplegenomes.RAST.CDS.3989 or Aeromonas_bestiarum_S23_bc23__testmultiplegenomes.RAST.CDS.3991

18. Methylglyoxal Synthase, EC 4.2.3.3
   Dihydroxyacetone phosphate → methylglyoxal + phosphate  (cytosol)
   Genes: Aeromonas_bestiarum_S23_bc23__testmultiplegenomes.RAST.CDS.4214

19. Aldose Reductase (Methylglyoxal), EC 1.1.1, 1.1.1.-
   H+ + methylglyoxal + NADPH → hydroxyacetone + NADP+  (cytosol)
   Genes: Aeromonas_bestiarum_S23_bc23__testmultiplegenomes.RAST.CDS.3251 or Aeromonas_bestiarum_S23_bc23__testmultiplegenomes.RAST.CDS.3925

20. Lactoylglutathione Lyase, EC 4.4.1.5
   Reduced glutathione + methylglyoxal → (R)-S-lactoylglutathionate(1-)  (cytosol)
   Genes: Aeromonas_bestiarum_S23_bc23__testmultiplegenomes.RAST.CDS.2950 or Aeromonas_bestiarum_S23_bc23__testmultiplegenomes.RAST.CDS.958

21. Hydroxyacylglutathione Hydrolase, EC 3.1.2.6
   H2O + (R)-S-lactoylglutathionate(1-) → Reduced glutathione + H+ + D-lactate  (cytosol)
   Genes: Aeromonas_bestiarum_S23_bc23__testmultiplegenomes.RAST.CDS.2034

22. D-lactate dehydrogenase
   D-lactate + Ubiquinone-8 → Pyruvate + Ubiquinol-8  (cytosol)
   Genes: Aeromonas_bestiarum_S23_bc23__testmultiplegenomes.RAST.CDS.3854

Genes: Aeromonas_bestiarum_S23_bc23__testmultiplegenomes.RAST.CDS.2091, Aeromonas_bestiarum_S23_bc23__testmultiplegenomes.RAST.CDS.3521, Aeromonas_bestiarum_S23_bc23__testmultiplegenomes.RAST.CDS.2421, Aeromonas_bestiarum_S23_bc23__testmultiplegenomes.RAST.CDS.981, Aeromonas_bestiarum_S23_bc23__testmultiplegenomes.RAST.CDS.2145, Aeromonas_bestiarum_S23_bc23__testmultiplegenomes.RAST.CDS.919, Aeromonas_bestiarum_S23_bc23__testmultiplegenomes.RAST.CDS.2479, Aeromonas_bestiarum_S23_bc23__testmultiplegenomes.RAST.CDS.2550, Aeromonas_bestiarum_S23_bc23__testmultiplegenomes.RAST.CDS.2549, Aeromonas_bestiarum_S23_bc23__testmultiplegenomes.RAST.CDS.2831, Aeromonas_bestiarum_S23_bc23__testmultiplegenomes.RAST.CDS.3829, Aeromonas_bestiarum_S23_bc23__testmultiplegenomes.RAST.CDS.2829, Aeromonas_bestiarum_S23_bc23__testmultiplegenomes.RAST.CDS.3830, Aeromonas_bestiarum_S23_bc23__testmultiplegenomes.RAST.CDS.2827, Aeromonas_bestiarum_S23_bc23__testmultiplegenomes.RAST.CDS.4441, Aeromonas_bestiarum_S23_bc23__testmultiplegenomes.RAST.CDS.1716, Aeromonas_bestiarum_S23_bc23__testmultiplegenomes.RAST.CDS.1441, Aeromonas_bestiarum_S23_bc23__testmultiplegenomes.RAST.CDS.3251, Aeromonas_bestiarum_S23_bc23__testmultiplegenomes.RAST.CDS.3925, Aeromonas_bestiarum_S23_bc23__testmultiplegenomes.RAST.CDS.491, Aeromonas_bestiarum_S23_bc23__testmultiplegenomes.RAST.CDS.3991, Aeromonas_bestiarum_S23_bc23__testmultiplegenomes.RAST.CDS.3990, Aeromonas_bestiarum_S23_bc23__testmultiplegenomes.RAST.CDS.3989, Aeromonas_bestiarum_S23_bc23__testmultiplegenomes.RAST.CDS.1708, Aeromonas_bestiarum_S23_bc23__testmultiplegenomes.RAST.CDS.1710, Aeromonas_bestiarum_S23_bc23__testmultiplegenomes.RAST.CDS.1709, Aeromonas_bestiarum_S23_bc23__testmultiplegenomes.RAST.CDS.1711, Aeromonas_bestiarum_S23_bc23__testmultiplegenomes.RAST.CDS.2034, Aeromonas_bestiarum_S23_bc23__testmultiplegenomes.RAST.CDS.3854, Aeromonas_bestiarum_S23_bc23__testmultiplegenomes.RAST.CDS.2950, Aeromonas_bestiarum_S23_bc23__testmultiplegenomes.RAST.CDS.958, Aeromonas_bestiarum_S23_bc23__testmultiplegenomes.RAST.CDS.3842, Aeromonas_bestiarum_S23_bc23__testmultiplegenomes.RAST.CDS.4214, Aeromonas_bestiarum_S23_bc23__testmultiplegenomes.RAST.CDS.2675, Aeromonas_bestiarum_S23_bc23__testmultiplegenomes.RAST.CDS.4184, Aeromonas_bestiarum_S23_bc23__testmultiplegenomes.RAST.CDS.4182, Aeromonas_bestiarum_S23_bc23__testmultiplegenomes.RAST.CDS.4183, Aeromonas_bestiarum_S23_bc23__testmultiplegenomes.RAST.CDS.1171, Aeromonas_bestiarum_S23_bc23__testmultiplegenomes.RAST.CDS.672, Aeromonas_bestiarum_S23_bc23__testmultiplegenomes.RAST.CDS.2106, Aeromonas_bestiarum_S23_bc23__testmultiplegenomes.RAST.CDS.357, Aeromonas_bestiarum_S23_bc23__testmultiplegenomes.RAST.CDS.3142, Aeromonas_bestiarum_S23_bc23__testmultiplegenomes.RAST.CDS.2828

Subsystem: Pyruvate metabolism